One subsystem of EMBL GEMs Pseudonocardia autotrophica DSM 535, a genome-scale metabolic model of Pseudonocardia autotrophica DSM 535: 15 reactions and 21 genes.
The model file names no subsystems; reactions are grouped by the subsystem or pathway that their identifiers have in BiGG, VMH, KEGG or MetaCyc, so a group may be only a fragment of its pathway.

- Glycolaldehyde + H2O + NAD+ => Glycolate + 2 H+ + NADH in the cytosol. Glycolaldehyde dehydrogenase (EC 1.2.1.21), encoded by WP_085915233.1 or WP_085915603.1 or WP_085916925.1.
- ATP + 2 Amino 4 hydroxy 6 hydroxymethyl 7 8 dihydropteridine => AMP + H+ + 2 Amino 4 hydroxy 6 hydroxymethyl 7 8 dihydropteridine diphosphate in the cytosol. 2-amino-4-hydroxy-6-hydroxymethyldihydropteridine diphosphokinase, encoded by WP_085913278.1.
- 4-Aminobenzoate + 2 Amino 4 hydroxy 6 hydroxymethyl 7 8 dihydropteridine diphosphate => Dihydropteroate + Diphosphate in the cytosol. Dihydropteroate synthase (EC 2.5.1.15), encoded by WP_085913392.1 or WP_085914100.1.
- 5-Formyltetrahydrofolate + H+ => H2O + 5,10-Methenyltetrahydrofolate in the cytosol. Aminomethyltransferase (EC 2.1.2.10), encoded by WP_085914043.1 or WP_085914899.1.
- H2O + 5,10-Methenyltetrahydrofolate <=> 10-Formyltetrahydrofolate + H+ in the cytosol. Methenyltetrahydrofolate cyclohydrolase (EC 3.5.4.9), encoded by WP_085912678.1 or WP_085914044.1 or WP_085914045.1 or WP_085914721.1.
- 10-Formyltetrahydrofolate + H2O => Formate + H+ + 5,6,7,8-Tetrahydrofolate in the cytosol. Formyltetrahydrofolate deformylase (EC 3.5.1.10), encoded by WP_085913221.1 or WP_085914458.1 or WP_085914766.1.
- ATP + Formate + 5,6,7,8-Tetrahydrofolate => 10-Formyltetrahydrofolate + ADP + Phosphate in the cytosol. Formate-tetrahydrofolate ligase (EC 6.3.4.3), encoded by WP_085914045.1.
- Glycine + NAD+ + 5,6,7,8-Tetrahydrofolate => CO2 + 5,10-Methylenetetrahydrofolate + NADH + Ammonium in the cytosol. Glycine Cleavage System (EC 2.1.2.10), encoded by WP_085911047.1.
- 5,10-Methylenetetrahydrofolate + NADP+ <=> 5,10-Methenyltetrahydrofolate + NADPH in the cytosol. Methylenetetrahydrofolate dehydrogenase (NADP) (EC 1.5.1.5), encoded by WP_085912678.1 or WP_085914045.1 or WP_085914721.1.
- H2O + 5,10-Methenyltetrahydrofolate => 5-Formyltetrahydrofolate + H+ in the cytosol. Tetrahydrofolate aminomethyltransferase (EC 2.1.2.10), no gene assigned.
- 5-Formyltetrahydrofolate + ATP => ADP + 5,10-Methenyltetrahydrofolate + Phosphate in the cytosol. 5 formethyltetrahydrofolate cyclo ligase (EC 6.3.3.2), encoded by WP_085915997.1.
- 5,10-Methylenetetrahydrofolate + NAD+ => 5,10-Methenyltetrahydrofolate + NADH in the cytosol. Methylenetetrahydrofolate dehydrogenase  NAD (EC 1.5.1.15), encoded by WP_085911347.1 or WP_085912678.1 or WP_085914045.1.
- 2 H+ + 5,10-Methylenetetrahydrofolate + NADH => 5-Methyltetrahydrofolate + NAD+ in the cytosol. 5,10-methylenetetrahydrofolate reductase (NADH) (EC 1.5.1.20), encoded by WP_085914976.1.
- H+ + 5,10-Methylenetetrahydrofolate + NADH => 5-Methyltetrahydrofolate + NAD+ in the cytosol. 5,10-methylenetetrahydrofolate reductase (NADH) (EC 1.5.1.20), encoded by WP_085914976.1.
- 2 H+ + 5,10-Methylenetetrahydrofolate + NADPH => 5-Methyltetrahydrofolate + NADP+ in the cytosol. 5 10 methylenetetrahydrofolatereductase  NADPH (EC 1.5.1.20), encoded by WP_085914976.1 or WP_085915957.1 or WP_085915960.1.

Genes: WP_085913392.1, WP_085914100.1, WP_085914043.1, WP_085914899.1, WP_085915997.1, WP_085913221.1, WP_085914458.1, WP_085914766.1, WP_085914045.1, WP_085915233.1, WP_085915603.1, WP_085916925.1, WP_085911047.1, WP_085913278.1, WP_085912678.1, WP_085914044.1, WP_085914721.1, WP_085911347.1, WP_085914976.1, WP_085915957.1, WP_085915960.1

Subsystem: Folate Metabolism